Glycolysis / Gluconeogenesis - Lentilactobacillus kefiri
KEGG pathway lkf00010
Organism: Lentilactobacillus kefiri (Prokaryotes > Bacteria > Bacilli > Lentilactobacillus)
The steps and any description are KEGG's general ones. This genome's genes are matched to them by orthology.
Class: Metabolism > Carbohydrate metabolism

Glycolysis is the process of converting glucose into pyruvate and generating small amounts of ATP (energy) and NADH (reducing power). It is a central pathway that produces important precursor metabolites: six-carbon compounds of glucose-6P and fructose-6P and three-carbon compounds of glycerone-P, glyceraldehyde-3P, glycerate-3P, phosphoenolpyruvate, and pyruvate. Acetyl-CoA, another important precursor metabolite, is produced by oxidative decarboxylation of pyruvate. When the enzyme genes of this pathway are examined in completely sequenced genomes, the reaction steps of three-carbon compounds from glycerone-P to pyruvate form a conserved core module, which is found in almost all organisms and which sometimes contains operon structures in bacterial genomes. Gluconeogenesis is a synthesis pathway of glucose from noncarbohydrate precursors. It is essentially a reversal of glycolysis with minor variations of alternative paths.

Glycolysis, core module involving three-carbon compounds (module M00002, complete in this genome):
Step 1: Glycerone phosphate <=> D-Glyceraldehyde 3-phosphate. D-Glyceraldehyde 3-phosphate <=> Glycerone phosphate (R01015, EC 5.3.1.1). Catalysed by triosephosphate isomerase (TIM): DNL43_11085.
Step 2: D-Glyceraldehyde 3-phosphate <=> 3-Phospho-D-glyceroyl phosphate. D-Glyceraldehyde 3-phosphate + Orthophosphate + NAD+ <=> 3-Phospho-D-glyceroyl phosphate + NADH + H+ (R01061, EC 1.2.1.12). Catalysed by glyceraldehyde 3-phosphate dehydrogenase (phosphorylating): gap (DNL43_06900), gap (DNL43_11095).
Step 3: 3-Phospho-D-glyceroyl phosphate <=> 3-Phospho-D-glycerate. ATP + 3-Phospho-D-glycerate <=> ADP + 3-Phospho-D-glyceroyl phosphate (R01512, EC 2.7.2.3). Catalysed by phosphoglycerate kinase: pgk (DNL43_11090).
Step 4: 3-Phospho-D-glycerate <=> 2-Phospho-D-glycerate. 2-Phospho-D-glycerate <=> 3-Phospho-D-glycerate (R01518, EC 5.4.2.11). Catalysed by 2,3-bisphosphoglycerate-dependent phosphoglycerate mutase: DNL43_02320, DNL43_11525.
Step 5: 2-Phospho-D-glycerate <=> Phosphoenolpyruvate. 2-Phospho-D-glycerate <=> Phosphoenolpyruvate + H2O (R00658, EC 4.2.1.11). Catalysed by enolase 1/2/3: eno (DNL43_11080).
Step 6: Phosphoenolpyruvate => Pyruvate. ATP + Pyruvate <=> ADP + Phosphoenolpyruvate (R00200, EC 2.7.1.40). Catalysed by pyruvate kinase: pyk (DNL43_09640).

Pyruvate oxidation, pyruvate => acetyl-CoA (module M00307, complete in this genome):
Step 1: Pyruvate + Thiamin diphosphate => 2-(alpha-Hydroxyethyl)thiamine diphosphate. Pyruvate + Thiamin diphosphate <=> 2-(alpha-Hydroxyethyl)thiamine diphosphate + CO2 (R00014, EC 1.2.4.1). Catalysed by pyruvate dehydrogenase E1 component subunit alpha: pdhA (DNL43_01540); pyruvate dehydrogenase E1 component subunit beta: DNL43_01535.
Step 2: 2-(alpha-Hydroxyethyl)thiamine diphosphate + Enzyme N6-(lipoyl)lysine <=> [Dihydrolipoyllysine-residue acetyltransferase] S-acetyldihydrolipoyllysine + Thiamin diphosphate (R03270, EC 1.2.4.1). Catalysed by pyruvate dehydrogenase E1 component subunit alpha: pdhA; pyruvate dehydrogenase E1 component subunit beta: DNL43_01535.
Step 3: [Dihydrolipoyllysine-residue acetyltransferase] S-acetyldihydrolipoyllysine <=> Acetyl-CoA + Enzyme N6-(dihydrolipoyl)lysine. Acetyl-CoA + Enzyme N6-(dihydrolipoyl)lysine <=> CoA + [Dihydrolipoyllysine-residue acetyltransferase] S-acetyldihydrolipoyllysine (R02569, EC 2.3.1.12). Catalysed by pyruvate dehydrogenase E2 component (dihydrolipoyllysine-residue acetyltransferase): DNL43_01530.
Alternative to steps 1-3: Pyruvate => Acetyl-CoA. Pyruvate + CoA + NAD+ <=> Acetyl-CoA + CO2 + NADH + H+ (R00209, EC 1.2.1.104). Catalysed by pyruvate dehydrogenase E1 component subunit alpha: pdhA; pyruvate dehydrogenase E1 component subunit beta: DNL43_01535; dihydrolipoyl dehydrogenase: lpdA (DNL43_01525); pyruvate dehydrogenase E2 component (dihydrolipoyllysine-residue acetyltransferase): DNL43_01530.
Step 4: Enzyme N6-(dihydrolipoyl)lysine <=> Enzyme N6-(lipoyl)lysine. Enzyme N6-(dihydrolipoyl)lysine + NAD+ <=> Enzyme N6-(lipoyl)lysine + NADH + H+ (R07618, EC 1.8.1.4). Catalysed by dihydrolipoyl dehydrogenase: lpdA.

Glycolysis (Embden-Meyerhof pathway), glucose => pyruvate (module M00001, partly present):
Step 1: alpha-D-Glucose => alpha-D-Glucose 6-phosphate. ATP + alpha-D-Glucose <=> ADP + alpha-D-Glucose 6-phosphate (R01786, EC 2.7.1.2). Catalysed by glucokinase: DNL43_10325.
Step 2: alpha-D-Glucose 6-phosphate <=> D-Fructose 6-phosphate (R13199, EC 5.3.1.9). Catalysed by glucose-6-phosphate isomerase: DNL43_04225.
Step 3: D-Fructose 6-phosphate => D-Fructose 1,6-bisphosphate. Reaction R00756 or R05805. No gene is listed for this step.
Step 4: D-Fructose 1,6-bisphosphate <=> Glycerone phosphate + D-Glyceraldehyde 3-phosphate. Reaction R01068. No gene is listed for this step.
Step 5: Glycerone phosphate <=> D-Glyceraldehyde 3-phosphate. Reaction R01015 (DNL43_11085), as in step 1 of module M00002.
Step 6: D-Glyceraldehyde 3-phosphate <=> 3-Phospho-D-glyceroyl phosphate. Reaction R01061 (gap), as in step 2 of module M00002.
Step 7: 3-Phospho-D-glyceroyl phosphate <=> 3-Phospho-D-glycerate. Reaction R01512 (pgk), as in step 3 of module M00002.
Step 8: 3-Phospho-D-glycerate <=> 2-Phospho-D-glycerate. Reaction R01518 (DNL43_02320, DNL43_11525), as in step 4 of module M00002.
Step 9: 2-Phospho-D-glycerate <=> Phosphoenolpyruvate. Reaction R00658 (eno), as in step 5 of module M00002.
Step 10: Phosphoenolpyruvate => Pyruvate. Reaction R00200 (pyk), as in step 6 of module M00002.

Further reactions:
alpha-D-Glucose <=> beta-D-Glucose (R01602, EC 5.1.3.3). Catalysed by aldose 1-epimerase: DNL43_06850.
beta-D-Glucose => beta-D-Glucose 6-phosphate. ATP + beta-D-Glucose <=> ADP + beta-D-Glucose 6-phosphate (R01600, EC 2.7.1.2). Catalysed by glucokinase: DNL43_10325.
alpha-D-Glucose 6-phosphate <=> beta-D-Glucose 6-phosphate (R02739, EC 5.3.1.9). Catalysed by glucose-6-phosphate isomerase: DNL43_04225.
alpha-D-Glucose 6-phosphate <=> beta-D-Fructose 6-phosphate (R02740, EC 5.3.1.9). Catalysed by glucose-6-phosphate isomerase: DNL43_04225.
(S)-Lactate <=> Pyruvate. (S)-Lactate + NAD+ <=> Pyruvate + NADH + H+ (R00703, EC 1.1.1.27). Catalysed by L-lactate dehydrogenase: DNL43_00275, DNL43_03795, DNL43_03805.
Ethanol <=> Acetaldehyde. Ethanol + NAD+ <=> Acetaldehyde + NADH + H+ (R00754, EC 1.1.1.1). Catalysed by alcohol dehydrogenase: DNL43_05005; acetaldehyde dehydrogenase / alcohol dehydrogenase: DNL43_06600; alcohol dehydrogenase, propanol-preferring: DNL43_10435, DNL43_11120.
D-Glucose 1-phosphate <=> alpha-D-Glucose 6-phosphate (R00959, EC 5.4.2.2). Catalysed by phosphoglucomutase: DNL43_06935.

Modules complete in this genome:
Glycolysis, core module involving three-carbon compounds (M00002)
Pyruvate oxidation, pyruvate => acetyl-CoA (M00307)
